Leishmaniasis - Vicugna pacos (alpaca)
KEGG pathway vpc05140
Organism: Vicugna pacos (alpaca) (Eukaryotes > Animals > Mammals > Artiodactyla)
The steps and any description are KEGG's general ones. This genome's genes are matched to them by orthology.
Class: Human Diseases > Infectious disease: parasitic

[Interactions and regulation (reference wiring, genes placed by orthology)]
  TLR4/TLR2 activates MYD88.
  TLR4/TLR2 indirectly activates NOS2.
  MYD88 activates IRAK1/IRAK4.
  IRAK1/IRAK4 activates TRAF6.
  TRAF6 activates the complex of TAB1/TAB2 + MAP3K7.
  The complex of TAB1/TAB2 + MAP3K7 indirectly phosphorylates NFKBIB/NFKBIA.
  NFKBIB/NFKBIA dissociates from NFKB1/RELA.
  NFKB1/RELA induces expression of IL1A, IL1B, IL12A/IL12B and TNF.
  NOS2 activates Nitric oxide.
  IL4 indirectly inhibits NOS2.
  IL10 indirectly inhibits NOS2.
  C3 binds CR1.
  CR1 indirectly activates PTGS2.
  PTGS2 activates Prostaglandin E2.
  C3 binds ITGAM/ITGB2.
  ITGAM/ITGB2 indirectly activates PTGS2.
  TGFB1/TGFB2/TGFB3 indirectly inhibits NOS2.
  FCGR1A/102533815 [FCGR3] indirectly activates MAPK12 group (MAPK12, MAPK11, MAPK14, MAPK13) and PTGS2.
  MAPK12 group induces expression of NOS2 and IL12A/IL12B.
  EEF1A2/102529891 [EEF1A]/102540473 [EEF1A] activates PTPN6.
  PTPN6 inhibits MAPK1/MAPK3 and JAK1/JAK2 by dephosphorylation.
  MAPK1/MAPK3 activates JUN by phosphorylation.
  JAK1/JAK2 activates STAT1 by phosphorylation.
  STAT1 induces expression of NOS2, IL12A/IL12B and 102532423 [MHC2] group (102532423 [MHC2], 102532668 [MHC2], 102532908 [MHC2], 102533164 [MHC2], 102533644 [MHC2], 102534820 [MHC2], 102535226 [MHC2], 102536963 [MHC2], 102537458 [MHC2], 102537705 [MHC2], 116284686 [MHC2]).
  N-Acylsphingosine inhibits PRKCB.
  N-Acylsphingosine indirectly inhibits MAPK1/MAPK3.
  PRKCB activates the complex of NCF2 + NCF4 + NCF1.
  PRKCB activates MAPK1/MAPK3 by phosphorylation.
  The complex of NCF2 + NCF4 + NCF1 dissociates from the complex of CYBB + CYBA.
  IFNG binds the complex of IFNGR1 + IFNGR2.
  The complex of IFNGR1 + IFNGR2 binds JAK1/JAK2.
  The complex of IFNGR1 + IFNGR2 indirectly induces expression of MARCKSL1.

[Genes]
  NFKB1 (102532161): nuclear factor NF-kappa-B p105 subunit isoform X1 [K02580]
  NFKBIB (102531744): LOW QUALITY PROTEIN: NF-kappa-B inhibitor beta [K02581]
  TNF (102541924): tumor necrosis factor [K03156]
  TRAF6 (102540938): TNF receptor-associated factor 6 [K03175; EC 2.3.2.27]
  EEF1A2 (102524810): LOW QUALITY PROTEIN: elongation factor 1-alpha 2 [K03231]
  102529891: elongation factor 1-alpha 1-like [K03231]
  102540473: elongation factor 1-alpha 1 [K03231]
  C3 (102545824): LOW QUALITY PROTEIN: complement C3 [K03990]
  CR1 (102528250): complement component (3b/4b) receptor 1 [K04011]
  MAPK1 (102528720): mitogen-activated protein kinase 1 [K04371; EC 2.7.11.24]
  MAPK3 (102536713): mitogen-activated protein kinase 3 [K04371; EC 2.7.11.24]
  FOS (102533186): proto-oncogene c-Fos [K04379]
  IL1A (102529843): interleukin-1 alpha [K04383]
  TAB1 (102530894): TGF-beta-activated kinase 1 and MAP3K7-binding protein 1 [K04403]
  TAB2 (102534039): TGF-beta-activated kinase 1 and MAP3K7-binding protein 2 isoform X1 [K04404]
  MAP3K7 (102534059): mitogen-activated protein kinase kinase kinase 7 isoform X1 [K04427; EC 2.7.11.25]
  MAPK12 (102525219): mitogen-activated protein kinase 12 isoform X7 [K04441; EC 2.7.11.24]
  MAPK11 (102531650): mitogen-activated protein kinase 11 isoform X1 [K04441; EC 2.7.11.24]
  MAPK14 (102540698): mitogen-activated protein kinase 14 [K04441; EC 2.7.11.24]
  MAPK13 (102541290): mitogen-activated protein kinase 13 isoform X1 [K04441; EC 2.7.11.24]
  JAK2 (102544515): tyrosine-protein kinase JAK2 [K04447; EC 2.7.10.2]
  JUN (102541687): LOW QUALITY PROTEIN: transcription factor AP-1 [K04448]
  IL1B (102529565): interleukin-1 beta [K04519]
  IFNG (102534412): interferon gamma [K04687]
  MYD88 (102538305): myeloid differentiation primary response protein MyD88 isoform X1 [K04729]
  IRAK1 (102529835): interleukin-1 receptor-associated kinase 1 [K04730; EC 2.7.11.1]
  IRAK4 (102544486): interleukin-1 receptor-associated kinase 4 [K04733; EC 2.7.11.1]
  NFKBIA (102524630): NF-kappa-B inhibitor alpha [K04734]
  RELA (102540197): transcription factor p65 isoform X1 [K04735]
  IFNGR1 (102545778): interferon gamma receptor 1 isoform X1 [K05132]
  IFNGR2 (102531183): interferon gamma receptor 2 [K05133]
  IL12A (102530946): interleukin-12 subunit alpha [K05406]
  IL12B (102543998): interleukin-12 subunit beta [K05425]
  IL4 (102541329): interleukin-4 [K05430]
  IL10 (102537608): interleukin-10 [K05443]
  PTPN6 (102533120): tyrosine-protein phosphatase non-receptor type 6 isoform X2 [K05697; EC 3.1.3.48]
  ITGB1 (102541402): integrin beta-1 isoform X2 [K05719]
  ITGAM (102532664): integrin alpha-M [K06461]
  102533815: low affinity immunoglobulin gamma Fc receptor III [K06463]
  ITGB2 (102528517): integrin beta-2 precursor [K06464]
  ITGA4 (102539679): LOW QUALITY PROTEIN: integrin alpha-4 [K06483]
  FCGR1A (102537358): high affinity immunoglobulin gamma Fc receptor I [K06498]
  102532423: LOW QUALITY PROTEIN: HLA class II histocompatibility antigen, DP alpha 1 chain [K06752]
  102532668: HLA class II histocompatibility antigen, DO alpha chain [K06752]
  102532908: HLA class II histocompatibility antigen, DM alpha chain isoform X2 [K06752]
  102533164: HLA class II histocompatibility antigen, DM beta chain [K06752]
  102533644: rano class II histocompatibility antigen, A beta chain-like [K06752]
  102534820: SLA class II histocompatibility antigen, DQ haplotype D alpha chain [K06752]
  102535226: HLA class II histocompatibility antigen, DO beta chain-like [K06752]
  102536963: mamu class II histocompatibility antigen, DR alpha chain [K06752]
  102537458: LOW QUALITY PROTEIN: SLA class II histocompatibility antigen, DQ haplotype D alpha chain-like [K06752]
  102537705: DLA class II histocompatibility antigen, DR-1 beta chain-like [K06752]
  116284686: DLA class II histocompatibility antigen, DR-1 beta chain-like [K06752]
  CYBA (102539436): cytochrome b-245 light chain isoform X3 [K08009]
  NCF2 (102537415): neutrophil cytosol factor 2 [K08010]
  NCF1 (102539399): LOW QUALITY PROTEIN: neutrophil cytosol factor 1 [K08011]
  NCF4 (102540241): neutrophil cytosol factor 4 [K08012]
  TLR2 (102525227): toll-like receptor 2 [K10159]
  TLR4 (102529688): toll-like receptor 4 isoform X1 [K10160]
  JAK1 (102544505): tyrosine-protein kinase JAK1 [K11217; EC 2.7.10.2]
  STAT1 (102544679): signal transducer and activator of transcription 1-alpha/beta isoform X5 [K11220]
  PTGS2 (102536038): prostaglandin G/H synthase 2 [K11987; EC 1.14.99.1]
  NOS2 (102534932): nitric oxide synthase, inducible isoform X2 [K13241; EC 1.14.13.39]
  TGFB1 (102539136): transforming growth factor beta-1 proprotein precursor [K13375]
  TGFB2 (102543548): transforming growth factor beta-2 proprotein isoform X1 [K13376]
  TGFB3 (102534848): transforming growth factor beta-3 proprotein [K13377]
  MARCKSL1 (102532391): MARCKS-related protein [K13536]
  PRKCB (102526158): protein kinase C beta type isoform X1 [K19662; EC 2.7.11.13]
  CYBB (102540012): cytochrome b-245 heavy chain [K21421; EC 1.-.-.-]
